MapMan bin: Lipid metabolism > lipid degradation > fatty acid degradation > alpha-oxidation
Species: Physcomitrium patens
Database: MapMan bin assignment (PLAZA 5.0)
Identifier: 5.7.3.4
Parent bin: Lipid metabolism > lipid degradation > fatty acid degradation
Child terms with annotated genes: Lipid metabolism > lipid degradation > fatty acid degradation > alpha-oxidation > alpha dioxygenase (1)

Lipid metabolism > lipid degradation > fatty acid degradation > alpha-oxidation > alpha dioxygenase (1):
- LOC112278006 (alpha-dioxygenase PIOX)
